Organism: Miscanthus sinensis
Source: MapMan bin assignment (PLAZA 5.0)

Porphobilinogen synthase (2):
Misin18G256500, Misin19G232900

Porphobilinogen deaminase (3):
Misin07G053700, Misin08G054300, Misin08G054500

Synthase (2):
Misin01G450000 Misin01G458100

MapMan bin: Coenzyme metabolism > tetrapyrrol biosynthesis > uroporphyrinogen III formation
Identifier: 7.12.2
Parent bin: Coenzyme metabolism > tetrapyrrol biosynthesis
Child terms with annotated genes: Coenzyme metabolism > tetrapyrrol biosynthesis > uroporphyrinogen III formation > porphobilinogen synthase (2); Coenzyme metabolism > tetrapyrrol biosynthesis > uroporphyrinogen III formation > porphobilinogen deaminase (3); Coenzyme metabolism > tetrapyrrol biosynthesis > uroporphyrinogen III formation > uroporphyrinogen III synthase (2)
